L-tyrosine biosynthesis in Rhodothermus marinus DSM 4252

Class: Amino-acid biosynthesis. Proteins placed by automatic annotation (unreviewed entries).

Sub-pathway: (4-hydroxyphenyl)pyruvate from prephenate (NAD(+) route)
Step 1 of 1: prephenate dehydrogenase (EC 1.3.1.12). Genes: Rmar_1803 (D0MJM9)
  prephenate + NAD(+) = 3-(4-hydroxyphenyl)pyruvate + CO2 + NADH [RHEA:13869]
